Erythritol degradation in Aestuariispira insulae

Class: Carbohydrate metabolism. Proteins placed by automatic annotation (unreviewed entries).

Member: L-erythrulose-1-phosphate isomerase (EC 5.3.1.33). Genes: tpiA (DFP90_10156, A0A3D9HUT4)
  L-erythrulose 1-phosphate = D-erythrulose 4-phosphate [RHEA:49588]
